Pathway: Aminoacyl-tRNA biosynthesis - Tauraco erythrolophus (red-crested turaco)
KEGG pathway teo00970
Organism: Tauraco erythrolophus (red-crested turaco) (Eukaryotes > Animals > Birds > other Neoaves)
Genes are placed on KEGG's reference pathway by orthology. The organism may not use every step.
Only part of this genome's gene assignments is listed here.
Class: Genetic Information Processing > Translation

Reactions:
L-Tyrosine => L-Tyrosyl-tRNA(Tyr). ATP + L-Tyrosine + tRNA(Tyr) <=> AMP + Diphosphate + L-Tyrosyl-tRNA(Tyr) (R02918, EC 6.1.1.1). Catalysed by tyrosyl-tRNA synthetase: YARS1 (104375103).
L-Alanine => L-Alanyl-tRNA. ATP + L-Alanine + tRNA(Ala) <=> AMP + Diphosphate + L-Alanyl-tRNA (R03038, EC 6.1.1.7). Catalysed by alanyl-tRNA synthetase: AARS1 (104369863), AARS2 (104376161).
L-Arginine => L-Arginyl-tRNA(Arg). ATP + L-Arginine + tRNA(Arg) <=> AMP + Diphosphate + L-Arginyl-tRNA(Arg) (R03646, EC 6.1.1.19). Catalysed by arginyl-tRNA synthetase: RARS1 (104379796).
L-Asparagine => L-Asparaginyl-tRNA(Asn). ATP + L-Asparagine + tRNA(Asn) <=> AMP + Diphosphate + L-Asparaginyl-tRNA(Asn) (R03648, EC 6.1.1.22). Catalysed by asparaginyl-tRNA synthetase: NARS2 (104374130), NARS1 (104375479).
L-Asparaginyl-tRNA(Asn) => L-Aspartyl-tRNA(Asn). L-Asparaginyl-tRNA(Asn) + L-Glutamate + Orthophosphate + ADP <=> L-Aspartyl-tRNA(Asn) + L-Glutamine + ATP + H2O (R04212, EC 6.3.5.6). Catalysed by aspartyl-tRNA(Asn)/glutamyl-tRNA(Gln) amidotransferase subunit A: QRSL1 (104375250); aspartyl-tRNA(Asn)/glutamyl-tRNA(Gln) amidotransferase subunit B: GATB (104375847); aspartyl-tRNA(Asn)/glutamyl-tRNA(Gln) amidotransferase subunit C: GATC (104380831).
L-Cysteine => L-Cysteinyl-tRNA(Cys). ATP + L-Cysteine + tRNA(Cys) <=> AMP + Diphosphate + L-Cysteinyl-tRNA(Cys) (R03650, EC 6.1.1.16). Catalysed by cysteinyl-tRNA synthetase: CARS2 (104369672), CARS1 (104382865).
L-Glutamine => Glutaminyl-tRNA. ATP + L-Glutamine + tRNA(Gln) <=> AMP + Diphosphate + Glutaminyl-tRNA (R03652, EC 6.1.1.18). Catalysed by glutaminyl-tRNA synthetase: QARS1 (104377608).
Glutaminyl-tRNA => L-Glutamyl-tRNA(Gln). Glutaminyl-tRNA + L-Glutamate + Orthophosphate + ADP <=> L-Glutamyl-tRNA(Gln) + L-Glutamine + ATP + H2O (R03905, EC 6.3.5.7). Catalysed by aspartyl-tRNA(Asn)/glutamyl-tRNA(Gln) amidotransferase subunit A: QRSL1; aspartyl-tRNA(Asn)/glutamyl-tRNA(Gln) amidotransferase subunit B: GATB; aspartyl-tRNA(Asn)/glutamyl-tRNA(Gln) amidotransferase subunit C: GATC.
Glycine => Glycyl-tRNA(Gly). ATP + Glycine + tRNA(Gly) <=> AMP + Diphosphate + Glycyl-tRNA(Gly) (R03654, EC 6.1.1.14). Catalysed by glycyl-tRNA synthetase: GARS1 (104373809).
L-Histidine => L-Histidyl-tRNA(His). ATP + L-Histidine + tRNA(His) <=> AMP + Diphosphate + L-Histidyl-tRNA(His) (R03655, EC 6.1.1.21). Catalysed by histidyl-tRNA synthetase: HARS1 (104369794).
L-Isoleucine => L-Isoleucyl-tRNA(Ile). ATP + L-Isoleucine + tRNA(Ile) <=> AMP + Diphosphate + L-Isoleucyl-tRNA(Ile) (R03656, EC 6.1.1.5). Catalysed by isoleucyl-tRNA synthetase: IARS2 (104372671), IARS1 (104379693).
L-Leucine => L-Leucyl-tRNA. ATP + L-Leucine + tRNA(Leu) <=> AMP + Diphosphate + L-Leucyl-tRNA (R03657, EC 6.1.1.4). Catalysed by leucyl-tRNA synthetase: LARS2 (104369711), LARS1 (104377172).
L-Lysine => L-Lysyl-tRNA. ATP + L-Lysine + tRNA(Lys) <=> AMP + Diphosphate + L-Lysyl-tRNA (R03658, EC 6.1.1.6). Catalysed by lysyl-tRNA synthetase, class II: KARS1 (104370360).
L-Methionine => L-Methionyl-tRNA. ATP + L-Methionine + tRNA(Met) <=> AMP + Diphosphate + L-Methionyl-tRNA (R03659, EC 6.1.1.10). Catalysed by methionyl-tRNA synthetase: MARS2 (104372634).
L-Methionyl-tRNA + 10-Formyltetrahydrofolate <=> Tetrahydrofolate + N-Formylmethionyl-tRNA (R03940, EC 2.1.2.9). Catalysed by methionyl-tRNA formyltransferase: MTFMT (104381847).
L-Phenylalanine => L-Phenylalanyl-tRNA(Phe). ATP + L-Phenylalanine + tRNA(Phe) <=> AMP + Diphosphate + L-Phenylalanyl-tRNA(Phe) (R03660, EC 6.1.1.20). Catalysed by phenylalanyl-tRNA synthetase beta chain: FARSB (104382358).
L-Proline => L-Prolyl-tRNA(Pro). ATP + L-Proline + tRNA(Pro) <=> AMP + Diphosphate + L-Prolyl-tRNA(Pro) (R03661, EC 6.1.1.15). Catalysed by bifunctional glutamyl/prolyl-tRNA synthetase: EPRS1 (104383852).
L-Threonine => L-Threonyl-tRNA(Thr). ATP + L-Threonine + tRNA(Thr) <=> AMP + Diphosphate + L-Threonyl-tRNA(Thr) (R03663, EC 6.1.1.3). Catalysed by threonyl-tRNA synthetase: TARS3 (104370335), TARS1 (104381972).
L-Tryptophan => L-Tryptophanyl-tRNA(Trp). ATP + L-Tryptophan + tRNA(Trp) <=> AMP + Diphosphate + L-Tryptophanyl-tRNA(Trp) (R03664, EC 6.1.1.2). Catalysed by tryptophanyl-tRNA synthetase: WARS2 (104378034), WARS1 (104381345).
L-Aspartate => L-Aspartyl-tRNA(Asp). tRNA(Asp) + L-Aspartate + ATP <=> L-Aspartyl-tRNA(Asp) + Diphosphate + AMP (R05577, EC 6.1.1.12). Catalysed by aspartyl-tRNA synthetase: DARS2 (104375992); aspartyl-tRNA synthetase: DARS1 (104370500).
L-Glutamate => L-Glutamyl-tRNA(Glu). tRNA(Glu) + L-Glutamate + ATP <=> L-Glutamyl-tRNA(Glu) + Diphosphate + AMP (R05578, EC 6.1.1.17). Catalysed by glutamyl-tRNA synthetase: EARS2 (104375748); bifunctional glutamyl/prolyl-tRNA synthetase: EPRS1.
L-Seryl-tRNA(Sec) => O-Phosphoseryl-tRNA(Sec). L-Seryl-tRNA(Sec) + ATP <=> O-Phosphoseryl-tRNA(Sec) + ADP (R08223, EC 2.7.1.164). Catalysed by O-phosphoseryl-tRNA(Sec) kinase: PSTK (104370132).
O-Phosphoseryl-tRNA(Sec) => L-Selenocysteinyl-tRNA(Sec). O-Phosphoseryl-tRNA(Sec) + Selenophosphoric acid + H2O <=> L-Selenocysteinyl-tRNA(Sec) + 2 Orthophosphate (R08224, EC 2.9.1.2). Catalysed by O-phospho-L-seryl-tRNASec:L-selenocysteinyl-tRNA synthase: SEPSECS (104379921).
